MapMan bin: RNA processing > organelle machinery > RNA modification > C-to-U RNA editing > PPR-type RNA editing factor activities > RNA editing factor (OTP71)
Species: Coffea canephora
Database: MapMan bin assignment (PLAZA 5.0)
Identifier: 16.11.3.3.4.27
Parent bin: RNA processing > organelle machinery > RNA modification > C-to-U RNA editing > PPR-type RNA editing factor activities

Genes assigned to this bin (1):
- Cc04_g11810
